Base excision repair - Actibacterium sp. EMB200-NS6
KEGG pathway con03410
Organism: Actibacterium sp. EMB200-NS6 (Prokaryotes > Bacteria > Alphaproteobacteria > Actibacterium)
The steps and any description are KEGG's general ones. This genome's genes are matched to them by orthology.
Only part of this genome's gene assignments is listed here.
Class: Genetic Information Processing > Replication and repair

[Genes]
* TQ29_08325: exodeoxyribonuclease III [K01142; EC 3.1.11.2]
* TQ29_16930: exodeoxyribonuclease III [K01142; EC 3.1.11.2]
* TQ29_15215: DNA-3-methyladenine glycosylase [K01246; EC 3.2.2.20]
* TQ29_07775: 3-methyladenine DNA glycosylase [K01247; EC 3.2.2.21]
* TQ29_08605: NAD-dependent DNA ligase LigA [K01972; EC 6.5.1.2]
* TQ29_14695: DNA polymerase [K02335; EC 2.7.7.7]
* TQ29_17060: adenine glycosylase [K03575; EC 3.2.2.31]
* TQ29_00985: 5-hydroxymethyluracil DNA glycosylase [K10563; EC 3.2.2.23, 4.2.99.18]
* TQ29_13960: endonuclease III [K10773; EC 3.2.2.-, 4.2.99.18]
* TQ29_15350: uracil-DNA glycosylase [K21929; EC 3.2.2.27]
